Organism: Chlamydomonas reinhardtii
Source: ChlamyCyc 9.0 (computationally predicted pathway/genome database)

Reaction steps:
1. chorismate <=> prephenate (EC 5.4.99.5)
   enzyme: chorismate mutase, encoded by Cre03.g155200; evidence: computational
2. prephenate + L-glutamate <=> L-arogenate + 2-oxoglutarate (EC 2.6.1.79)
   no enzyme is linked to this step in the database
3. H+ + L-arogenate => CO2 + H2O + L-phenylalanine (EC 4.2.1.91)
   enzyme: arogenate dehydratase, encoded by Cre06.g261800; evidence: computational

Genes (2): Cre03.g155200, Cre06.g261800

The pathway described above is: L-phenylalanine biosynthesis II

Identifier: PWY-3462
Pathway class: L-phenylalanine Biosynthesis
Part of: superpathway of L-phenylalanine and L-tyrosine biosynthesis
Evidence: computational

Summary:
Supporting evidence for this pathway in Chlamydomonas reinhardtii: This pathway is on the list of Common Viridiplantae Pathways (CVP) generated for the COMET project, which includes pathways that are thought to be present in all or most Viridiplantae species including algae. All UPP pathways are automatically imported into databases regardless of Pathologic predictions.

Summary from MetaCyc:

Phenylalanine is one of the three proteinogenic aromatic amino acids that are produced only in plants and microorganisms. It is a central metabolite, and plants direct up to 30% of the carbon flux from photosynthesis towards its biosynthesis [PMID 22554242]. Moreover, L-phenylalanine is precursor of a plethora of secondary metabolites involved in plant defense (e.g. flavonoids [PMID 11743081, 22404468]), signaling and protection (e.g. isoflavonoids [PMID 12644640, 20921162]), reproduction (e.g. phenylpropanoids and volatiles [PMID 20035037]) and general plant fitness (e.g. vitamin E, plastoquinone, and suberin). 

The biosynthesis of L-phenylalanine has been known to comprise two major pathways, a plant pathway via L-arogenate, which has been claimed to occur exclusively in plastids (L-phenylalanine biosynthesis II) and the microbial pathway via 3-phenyl-2-oxopropanoate (L-phenylalanine biosynthesis I).

The phenylpyruvate route has been confirmed in many microorganisms, including Escherichia coli and yeast, and the two routes have been reported co-exist in many microorganisms. However, compelling evidence suggests that many plants employ only the arogenate route [PMID 3985619, 3463961]. So far the evidence for the phenylpyruvate route in plants is lacking, as EC 4.2.1.51, has never been detected in any plant (for a conflicting view, see L-phenylalanine biosynthesis III (cytosolic, plants)). 

L-arogenate is the branch-point and the immediate precursor for the synthesis of both L-tyrosine and L-phenylalanine. EC 4.2.1.91, is the key enzyme channeling L-arogenate towards L-phenylalanine synthesis [PMID 3124763]. Its activity is strongly feedback inhibited by the latter.
